Organism: Cytobacillus praedii. Proteins placed by automatic annotation (unreviewed entries).

Member: D-alanine--D-alanine ligase (EC 6.3.2.4). Genes: ddl (E0Y62_21215, A0A4R1AQD2), ddl (E0Y62_13245, A0A4R1AVE9)
  2 D-alanine + ATP = D-alanyl-D-alanine + ADP + phosphate + H(+) [RHEA:11224]
Member: UDP-N-acetylmuramate dehydrogenase (EC 1.3.1.98). Genes: murB (E0Y62_19790, A0A4R1AW15), murB (E0Y62_02235, A0A4R1B013)
  UDP-N-acetyl-alpha-D-muramate + NADP(+) = UDP-N-acetyl-3-O-(1-carboxyvinyl)-alpha-D-glucosamine + NADPH + H(+) [RHEA:12248]
Member: glutamate racemase (EC 5.1.1.3). Genes: racE (E0Y62_16160, A0A4R1ASG0)
  L-glutamate = D-glutamate [RHEA:12813]
Member: UDP-N-acetylmuramoyl-L-alanine--D-glutamate ligase (EC 6.3.2.9). Genes: murD (E0Y62_02250, A0A4R1AZI3)
  UDP-N-acetyl-alpha-D-muramoyl-L-alanine + D-glutamate + ATP = UDP-N-acetyl-alpha-D-muramoyl-L-alanyl-D-glutamate + ADP + phosphate + H(+) [RHEA:16429]
Member: UDP-N-acetylglucosamine 1-carboxyvinyltransferase (EC 2.5.1.7). Genes: murA (E0Y62_06515, A0A4R1AXP8), murA (E0Y62_06285, A0A4R1B2W0)
  phosphoenolpyruvate + UDP-N-acetyl-alpha-D-glucosamine = UDP-N-acetyl-3-O-(1-carboxyvinyl)-alpha-D-glucosamine + phosphate [RHEA:18681]
Member: UDP-N-acetylmuramate--L-alanine ligase (EC 6.3.2.8). Genes: murC (E0Y62_09210, A0A4R1AW67)
  UDP-N-acetyl-alpha-D-muramate + L-alanine + ATP = UDP-N-acetyl-alpha-D-muramoyl-L-alanine + ADP + phosphate + H(+) [RHEA:23372]
Member: UDP-N-acetylmuramoyl-L-alanyl-D-glutamate--2,6-diaminopimelate ligase (EC 6.3.2.13). Genes: murE (E0Y62_02265, A0A4R1B3V9)
  UDP-N-acetyl-alpha-D-muramoyl-L-alanyl-D-glutamate + meso-2,6-diaminopimelate + ATP = UDP-N-acetyl-alpha-D-muramoyl-L-alanyl-gamma-D-glutamyl-meso-2,6-diaminopimelate + ADP + phosphate + H(+) [RHEA:23676]
Member: UDP-N-acetylmuramoyl-tripeptide--D-alanyl-D-alanine ligase (EC 6.3.2.10). Genes: murF (E0Y62_13250, A0A4R1B010)
  D-alanyl-D-alanine + UDP-N-acetyl-alpha-D-muramoyl-L-alanyl-gamma-D-glutamyl-meso-2,6-diaminopimelate + ATP = UDP-N-acetyl-alpha-D-muramoyl-L-alanyl-gamma-D-glutamyl-meso-2,6-diaminopimeloyl-D-alanyl-D-alanine + ADP + phosphate + H(+) [RHEA:28374]
Member: phospho-N-acetylmuramoyl-pentapeptide-transferase (EC 2.7.8.13). Genes: mraY (E0Y62_02255, A0A4R1B5N8)
  UDP-N-acetyl-alpha-D-muramoyl-L-alanyl-gamma-D-glutamyl-meso-2,6-diaminopimeloyl-D-alanyl-D-alanine + di-trans,octa-cis-undecaprenyl phosphate = di-trans,octa-cis-undecaprenyl diphospho-N-acetyl-alpha-D-muramoyl-L-alanyl-D-glutamyl-meso-2,6-diaminopimeloyl-D-alanyl-D-alanine + UMP [RHEA:28386]
Member: undecaprenyldiphospho-muramoylpentapeptide beta-N-acetylglucosaminyltransferase (EC 2.4.1.227). Genes: murG (E0Y62_02240, A0A4R1AZH2), murG (E0Y62_21825, A0A4V2NTW9)
  di-trans,octa-cis-undecaprenyl diphospho-N-acetyl-alpha-D-muramoyl-L-alanyl-D-glutamyl-meso-2,6-diaminopimeloyl-D-alanyl-D-alanine + UDP-N-acetyl-alpha-D-glucosamine = di-trans,octa-cis-undecaprenyl diphospho-[N-acetyl-alpha-D-glucosaminyl-(1->4)]-N-acetyl-alpha-D-muramoyl-L-alanyl-D-glutamyl-meso-2,6-diaminopimeloyl-D-alanyl-D-alanine + UDP + H(+) [RHEA:31227]
Other members. Genes: E0Y62_23175 (A0A4R1APD6), E0Y62_24920 (A0A4R1AUA8), E0Y62_10935 (A0A4R1AWP5), E0Y62_20595 (A0A4R1AX95), E0Y62_10470 (A0A4R1B0K8), E0Y62_10415 (A0A4R1B234), E0Y62_05355 (A0A4R1B2Q5), amj (E0Y62_03055, A0A4R1B4P9), E0Y62_02270 (A0A4R1B4Q3), E0Y62_00125 (A0A4R1B601), E0Y62_02275 (A0A4R1B6Q9), E0Y62_22245 (A0A4V2NTV8)

Pathway: peptidoglycan biosynthesis (cell wall biogenesis) in Cytobacillus praedii.
